A KEGG organism pathway
Organism: Salmo salar (Atlantic salmon) (Eukaryotes > Animals > Fishes > other Teleostei)
Projected from a reference pathway through KEGG orthologs, so not all of it need apply to this organism.

[Reactions]
OPC8-CoA => trans-2-Enoyl-OPC8-CoA. OPC8-CoA + FAD <=> trans-2-Enoyl-OPC8-CoA + FADH2 (R07888, EC 1.3.3.6). Catalysed by acyl-CoA oxidase: acox3 (100306814), ACOX (100380782).
3-Oxo-OPC8-CoA => OPC6-CoA. OPC6-CoA + Acetyl-CoA <=> CoA + 3-Oxo-OPC8-CoA (R07891, EC 2.3.1.16). Catalysed by acetyl-CoA acyltransferase 1: acaa1 (106579756).
OPC6-CoA => trans-2-Enoyl-OPC6-CoA. OPC6-CoA + FAD <=> trans-2-Enoyl-OPC6-CoA + FADH2 (R07892, EC 1.3.3.6). Catalysed by acyl-CoA oxidase: acox3, ACOX.
3-Oxo-OPC6-CoA => OPC4-CoA. OPC4-CoA + Acetyl-CoA <=> CoA + 3-Oxo-OPC6-CoA (R07895, EC 2.3.1.16). Catalysed by acetyl-CoA acyltransferase 1: acaa1.
OPC4-CoA => trans-2-Enoyl-OPC4-CoA. OPC4-CoA + FAD <=> trans-2-Enoyl-OPC4-CoA + FADH2 (R07896, EC 1.3.3.6). Catalysed by acyl-CoA oxidase: acox3, ACOX.
3-Oxo-OPC4-CoA => (+)-7-Isojasmonic acid CoA. (+)-7-Isojasmonic acid CoA + Acetyl-CoA <=> CoA + 3-Oxo-OPC4-CoA (R07899, EC 2.3.1.16). Catalysed by acetyl-CoA acyltransferase 1: acaa1.
(9Z,12Z,15Z)-Octadecatrienoic acid => Stearidonic acid. (9Z,12Z,15Z)-Octadecatrienoic acid + Reduced acceptor + Oxygen <=> Stearidonic acid + Acceptor + 2 H2O (R07861, EC 1.14.19.-). Catalysed by acyl-CoA 6-desaturase (Delta-6 desaturase): fadsd5 (100136383), fadsd6 (100136441), d6fadc (100329172), d6fad_b (100337624), D6fad_b (106584797).
Phosphatidylcholine => (9Z,12Z,15Z)-Octadecatrienoic acid. Phosphatidylcholine + H2O <=> 1-Acyl-sn-glycero-3-phosphocholine + (9Z,12Z,15Z)-Octadecatrienoic acid (R07859, EC 3.1.1.4). Catalysed by secretory phospholipase A2: 106563359, 106564098, PG12B (106564939), pla2g3 (106568300), pla2g12b (106578797), 106579941, proca1 (106581195), 106585295, pla2g1b (106585490), 106585491, PG12B (106588082), 106593742, pla2g10 (106601151), PG12A (106602299), 106607234, PG12A (106610304), 106610307, 106612799; phospholipase B1, membrane-associated: 106571632, si:dkey-177p2.18 (106571734), 106608185; cytosolic phospholipase A2: pla2g4ab (106560559), pla2g4f.1 (106576937), 106577820, 106577823, 106577847, 106583972, 106599096; calcium-independent phospholipase A2: pla2g6 (106591452); HRAS-like suppressor 3: 106563468, TIG3 (106604378), 106604379, 106604416, TIG3 (106612085).
Phosphatidylcholine => (9Z,12Z,15Z)-Octadecatrienoic acid. Phosphatidylcholine + H2O <=> 2-Acyl-sn-glycero-3-phosphocholine + (9Z,12Z,15Z)-Octadecatrienoic acid (R07860, EC 3.1.1.32). Catalysed by HRAS-like suppressor 3: 106563468, TIG3, 106604379, 106604416.

The pathway described above: alpha-Linolenic acid metabolism - Salmo salar (Atlantic salmon)
KEGG pathway sasa00592
Class: Metabolism > Lipid metabolism
